Pathway: map04900 - Helicoverpa armigera (cotton bollworm)
KEGG pathway haw04900
Organism: Helicoverpa armigera (cotton bollworm) (Eukaryotes > Animals > Insects > Lepidoptera)
Projected from a reference pathway through KEGG orthologs, so not all of it need apply to this organism.

Genes:
- Sptr (110373195): sepiapterin reductase [K00072; EC 1.1.1.153]
- ple (110377808): tyrosine 3-monooxygenase [K00501; EC 1.14.16.2]
- Pi3K92E (110372682): phosphatidylinositol 4,5-bisphosphate 3-kinase catalytic subunit delta isoform [K00922; EC 2.7.1.153]
- 110376925: neuroendocrine convertase 1 [K01359; EC 3.4.21.93]
- Pu (110378289): GTP cyclohydrolase IA [K01495; EC 3.5.4.16]
- purple (110377757): 6-pyruvoyltetrahydropterin/6-carboxytetrahydropterin synthase [K01737; EC 4.2.3.12, 4.1.2.50]
- Pi3K21B (110370679): phosphatidylinositol 3-kinase regulatory subunit gamma [K02649]
- sgg (110384573): glycogen synthase kinase-3 beta isoform X1 [K03083; EC 2.7.11.26]
- 110371748: major heat shock 70 kDa protein Ab [K03283]
- 110375004: heat shock protein 68 [K03283]
- 110375317: heat shock protein 70 B2 [K03283]
- 110380961: major heat shock 70 kDa protein Ba [K03283]
- Hsc70-4 (110381800): LOW QUALITY PROTEIN: heat shock 70 kDa protein cognate 4 [K03283]
- 126054394: heat shock protein 70 A1-like [K03283]
- Hsp83 (110380968): heat shock protein 83 [K04079]
- Lgr1 (110383514): thyrotropin receptor [K04249]
- rl (110369684): mitogen-activated protein kinase 1 [K04371; EC 2.7.11.24]
- crc (110370227): activating transcription factor of chaperone isoform X2 [K04374]
- hop (110376354): Janus kinase 2 [K04447; EC 2.7.10.2]
- Jra (110381290): transcription factor JunD [K04448]
- Akt (110369787): RAC serine/threonine-protein kinase [K04456; EC 2.7.11.1]
- nej (110370968): LOW QUALITY PROTEIN: CREB-binding protein [K04498; EC 2.3.1.48]
- Med (110383006): mothers against decapentaplegic homolog 4 [K04501]
- Galphao (110371260): guanine nucleotide-binding protein G(o) subunit alpha [K04534]
- Gbeta13F (110379034): guanine nucleotide-binding protein G(I)/G(S)/G(T) subunit beta-1 [K04536]
- Gbeta5 (110377927): guanine nucleotide-binding protein subunit beta-5 [K04539]
- Ggamma1 (110370257): guanine nucleotide-binding protein G(I)/G(S)/G(O) subunit gamma-7 [K04543]
- Ggamma30A (110378122): guanine nucleotide-binding protein G(I)/G(S)/G(O) subunit gamma-13 [K04547]
- Dh44-R2 (110370558): corticotropin releasing hormone receptor 1 [K04578]
- Galphas (110379546): guanine nucleotide-binding protein G(s) subunit alpha [K04632]
- Galphaq (110384049): guanine nucleotide-binding protein G(q) subunit alpha [K04634]
- sax (110379513): activin receptor type-1 [K04675; EC 2.7.11.30]
- SOCS2-12 (110378109): suppressor of cytokine signaling 2 [K04695]
- Ca-alpha1T (110375954): voltage-dependent calcium channel T type alpha-1G [K04854]
- slo (110383928): potassium large conductance calcium-activated channel subfamily M alpha member 1 [K04936]
- 110369826: insulin-like growth factor 1 receptor [K05087; EC 2.7.10.1]
- 110378439: gamma-aminobutyric acid receptor subunit alpha [K05175]
- 110374930: gamma-aminobutyric acid receptor subunit beta isoform X3 [K05181]
- 110378214: glutamate receptor 3 [K05199]
- Nmdar1 (110377196): glutamate receptor ionotropic, NMDA 1 [K05208]
- Nmdar2 (110370174): glutamate receptor ionotropic, NMDA 2B [K05210]
- 110377235: glutamate receptor ionotropic, NMDA 3A [K05213]
- 110375556: insulin-related peptide 1 [K05459]
- 135117472: insulin-related peptide 1-like [K05459]
- norpA (110382881): 1-phosphatidylinositol 4,5-bisphosphate phosphodiesterase isoform X1 [K05858; EC 3.1.4.11]
- Plc21C (110384330): 1-phosphatidylinositol 4,5-bisphosphate phosphodiesterase classes I and II [K05858; EC 3.1.4.11]
- CrebB (110369905): cyclic AMP response element-binding protein B isoform X1 [K05870]
- HDAC1 (110370102): histone deacetylase HDAC1 [K06067; EC 3.5.1.98]
- Hsl (110384566): hormone-sensitive lipase [K07188; EC 3.1.1.79]
- SREBP (110372299): sterol regulatory element-binding protein 1 [K07197]
- TOR1 (110375789): serine/threonine-protein kinase mTor isoform X2 [K07203; EC 2.7.11.1]
- mTor (110375826): serine/threonine-protein kinase mTOR isoform X1 [K07203; EC 2.7.11.1]
- 110376594: tubulin beta-4B chain [K07375]
- 110379509: tubulin beta chain [K07375]
- Tub1 (110379520): tubulin beta-1 chain [K07375]
- Tub2 (110379521): tubulin beta-1 chain [K07375]
- 110381335: tubulin beta chain [K07375]
- 110382530: tubulin beta chain isoform X2 [K07375]
- 110383025: tubulin beta chain [K07375]
- Tub4 (110383084): tubulin beta chain [K07375]
- 110383086: tubulin beta chain [K07375]
- 135119206: tubulin beta-1 chain-like isoform X1 [K07375]
- rut (110369899): adenylate cyclase 1 [K08041; EC 4.6.1.1]
- 110373694: adenylate cyclase 2 [K08042; EC 4.6.1.1]
- Ac3 (110375470): adenylate cyclase 3 [K08043; EC 4.6.1.1]
- 110379459: adenylate cyclase 5 [K08045; EC 4.6.1.1]
- Ac13E (110378429): adenylate cyclase 9 [K08049; EC 4.6.1.1]
- kar (110370253): MFS transporter, MCT family, solute carrier family 16 (monocarboxylic acid transporters), member 10 [K08187]
- Hr38 (110371938): probable nuclear hormone receptor HR38 isoform X1 [K08558]
- 110373846: uncharacterized protein LOC110373846 isoform X1 [K09048]
- CrebA (110377385): cyclic AMP response element-binding protein A [K09048]
- 110377653: GATA-binding factor A isoform X1 [K09183]
- Gata-beta (110377660): transcription factor GATA-4 isoform X2 [K09183]
- 110377368: thyroid transcription factor 1 isoform X1 [K09342]
- Lim3 (110371919): LIM/homeobox protein Lhx3 isoform X4 [K09374]
- 110378131: forkhead box protein L2 isoform X2 [K09405]
- cycD (110372374): G1/S-specific cyclin-D2 [K10151]
- Stat92E (110381656): signal transducer and activator of transcription 5B [K11224]
- tai (110371968): trithorax group protein osa isoform X1 [K11255]
- 126055089: 17beta-estradiol 17-dehydrogenase / 3alpha(17beta)-hydroxysteroid dehydrogenase (NAD+) / 3-oxoacyl-[acyl-carrier protein] reductase alpha subunit [K13370; EC 1.1.1.62, 1.1.1.239]
- Duox (110372854): dual oxidase isoform X1 [K13411; EC 1.6.3.1, 1.11.1.-]
- 110380048: activin receptor type-2B [K13596; EC 2.7.11.30]
- 110378266: scavenger receptor class B member 1 [K13885]
- 110378267: scavenger receptor class B member 1 [K13885]
- 110378521: scavenger receptor class B member 1 [K13885]
- 110382208: scavenger receptor class B member 1 [K13885]
- 110382648: scavenger receptor class B member 1 [K13885]
- SCRB4 (110383131): protein peste isoform X1 [K13885]
- dsb (110383138): scavenger receptor class B member 1 [K13885]
- 110383333: scavenger receptor class B member 1 isoform X2 [K13885]
- MED1 (110374686): mediator of RNA polymerase II transcription subunit 1 [K15144]
- MED14 (110382569): mediator of RNA polymerase II transcription subunit 14 [K15156]
- chico (110376740): insulin receptor substrate 1 [K16172]
- grn (110374834): GATA-binding factor C isoform X1 [K17894]
- Smox (110369607): mothers against decapentaplegic homolog 3 [K23605]
